Organism: Macrococcus lamae. Proteins placed by automatic annotation (unreviewed entries).

Member: D-alanine--D-alanine ligase (EC 6.3.2.4). Genes: ddl (ERX29_06500, A0A4R6BUA9)
  2 D-alanine + ATP = D-alanyl-D-alanine + ADP + phosphate + H(+) [RHEA:11224]
Member: UDP-N-acetylmuramate dehydrogenase (EC 1.3.1.98). Genes: murB (ERX29_03155, A0A4R6BW20)
  UDP-N-acetyl-alpha-D-muramate + NADP(+) = UDP-N-acetyl-3-O-(1-carboxyvinyl)-alpha-D-glucosamine + NADPH + H(+) [RHEA:12248]
Member: glutamate racemase (EC 5.1.1.3). Genes: racE (ERX29_06325, A0A4R6BUD3)
  L-glutamate = D-glutamate [RHEA:12813]
Member: UDP-N-acetylmuramoyl-L-alanine--D-glutamate ligase (EC 6.3.2.9). Genes: murD (ERX29_09010, A0A4R6BSS6)
  UDP-N-acetyl-alpha-D-muramoyl-L-alanine + D-glutamate + ATP = UDP-N-acetyl-alpha-D-muramoyl-L-alanyl-D-glutamate + ADP + phosphate + H(+) [RHEA:16429]
Member: UDP-N-acetylmuramoyl-L-alanyl-D-glutamate--L-lysine ligase (EC 6.3.2.7). Genes: murE (ERX29_03645, A0A4R6BW47)
  UDP-N-acetyl-alpha-D-muramoyl-L-alanyl-D-glutamate + L-lysine + ATP = UDP-N-acetyl-alpha-D-muramoyl-L-alanyl-gamma-D-glutamyl-L-lysine + ADP + phosphate + H(+) [RHEA:17969]
Member: UDP-N-acetylglucosamine 1-carboxyvinyltransferase (EC 2.5.1.7). Genes: murA (ERX29_06730, A0A4R6BU37), murA (ERX29_06605, A0A4R6BUD2)
  phosphoenolpyruvate + UDP-N-acetyl-alpha-D-glucosamine = UDP-N-acetyl-3-O-(1-carboxyvinyl)-alpha-D-glucosamine + phosphate [RHEA:18681]
Member: UDP-N-acetylmuramate--L-alanine ligase (EC 6.3.2.8). Genes: murC (ERX29_07925, A0A4R6BT30)
  UDP-N-acetyl-alpha-D-muramate + L-alanine + ATP = UDP-N-acetyl-alpha-D-muramoyl-L-alanine + ADP + phosphate + H(+) [RHEA:23372]
Member: UDP-N-acetylmuramoyl-tripeptide--D-alanyl-D-alanine ligase (EC 6.3.2.10). Genes: murF (ERX29_06495, A0A4R6BTS5)
  D-alanyl-D-alanine + UDP-N-acetyl-alpha-D-muramoyl-L-alanyl-gamma-D-glutamyl-meso-2,6-diaminopimelate + ATP = UDP-N-acetyl-alpha-D-muramoyl-L-alanyl-gamma-D-glutamyl-meso-2,6-diaminopimeloyl-D-alanyl-D-alanine + ADP + phosphate + H(+) [RHEA:28374]
Member: phospho-N-acetylmuramoyl-pentapeptide-transferase (EC 2.7.8.13). Genes: mraY (ERX29_09015, A0A4R6BTB2)
  UDP-N-acetyl-alpha-D-muramoyl-L-alanyl-gamma-D-glutamyl-meso-2,6-diaminopimeloyl-D-alanyl-D-alanine + di-trans,octa-cis-undecaprenyl phosphate = di-trans,octa-cis-undecaprenyl diphospho-N-acetyl-alpha-D-muramoyl-L-alanyl-D-glutamyl-meso-2,6-diaminopimeloyl-D-alanyl-D-alanine + UMP [RHEA:28386]
Member: undecaprenyldiphospho-muramoylpentapeptide beta-N-acetylglucosaminyltransferase (EC 2.4.1.227). Genes: murG (ERX29_01280, A0A4V3BFN0)
  di-trans,octa-cis-undecaprenyl diphospho-N-acetyl-alpha-D-muramoyl-L-alanyl-D-glutamyl-meso-2,6-diaminopimeloyl-D-alanyl-D-alanine + UDP-N-acetyl-alpha-D-glucosamine = di-trans,octa-cis-undecaprenyl diphospho-[N-acetyl-alpha-D-glucosaminyl-(1->4)]-N-acetyl-alpha-D-muramoyl-L-alanyl-D-glutamyl-meso-2,6-diaminopimeloyl-D-alanyl-D-alanine + UDP + H(+) [RHEA:31227]
Member: lipid II isoglutaminyl synthase (glutamine-hydrolyzing) (EC 6.3.5.13); glutaminase (EC 3.5.1.2). Genes: gatD (ERX29_04355, A0A4R6BUS0)
  beta-D-GlcNAc-(1->4)-Mur2Ac(oyl-L-Ala-gamma-D-Glu-L-Lys-D-Ala-D-Ala)-di-trans,octa-cis-undecaprenyl diphosphate + L-glutamine + ATP + H2O = beta-D-GlcNAc-(1->4)-Mur2Ac(oyl-L-Ala-D-isoglutaminyl-L-Lys-D-Ala-D-Ala)-di-trans,octa-cis-undecaprenyl diphosphate + L-glutamate + ADP + phosphate + H(+) [RHEA:57928]
  L-glutamine + H2O = L-glutamate + NH4(+) [RHEA:15889]
Member: lipid II isoglutaminyl synthase (glutamine-hydrolyzing) (EC 6.3.5.13). Genes: murT (ERX29_04360, A0A4R6BVM1)
  beta-D-GlcNAc-(1->4)-Mur2Ac(oyl-L-Ala-gamma-D-Glu-L-Lys-D-Ala-D-Ala)-di-trans,octa-cis-undecaprenyl diphosphate + L-glutamine + ATP + H2O = beta-D-GlcNAc-(1->4)-Mur2Ac(oyl-L-Ala-D-isoglutaminyl-L-Lys-D-Ala-D-Ala)-di-trans,octa-cis-undecaprenyl diphosphate + L-glutamate + ADP + phosphate + H(+) [RHEA:57928]
  beta-D-GlcNAc-(1->4)-Mur2Ac(oyl-L-Ala-gamma-D-O-P-Glu-L-Lys-D-Ala-D-Ala)-di-trans,octa-cis-undecaprenyl diphosphate + NH4(+) = beta-D-GlcNAc-(1->4)-Mur2Ac(oyl-L-Ala-D-isoglutaminyl-L-Lys-D-Ala-D-Ala)-di-trans,octa-cis-undecaprenyl diphosphate + phosphate + H(+) [RHEA:57932]
  beta-D-GlcNAc-(1->4)-Mur2Ac(oyl-L-Ala-gamma-D-Glu-L-Lys-D-Ala-D-Ala)-di-trans,octa-cis-undecaprenyl diphosphate + ATP = beta-D-GlcNAc-(1->4)-Mur2Ac(oyl-L-Ala-gamma-D-O-P-Glu-L-Lys-D-Ala-D-Ala)-di-trans,octa-cis-undecaprenyl diphosphate + ADP [RHEA:59488]

Pathway: peptidoglycan biosynthesis (cell wall biogenesis) in Macrococcus lamae.
